Lipid metabolism > lipid degradation > fatty acid degradation > glyoxylate cycle
Amborella trichopoda, MapMan bin assignment (PLAZA 5.0)

Identifier: 5.7.3.6
Parent bin: Lipid metabolism > lipid degradation > fatty acid degradation
Child terms with annotated genes: Lipid metabolism > lipid degradation > fatty acid degradation > glyoxylate cycle > citrate synthase (1); Lipid metabolism > lipid degradation > fatty acid degradation > glyoxylate cycle > aconitase (2); Lipid metabolism > lipid degradation > fatty acid degradation > glyoxylate cycle > isocitrate lyase (3); Lipid metabolism > lipid degradation > fatty acid degradation > glyoxylate cycle > malate synthase (1); Lipid metabolism > lipid degradation > fatty acid degradation > glyoxylate cycle > peroxisomal NAD-dependent malate dehydrogenase (1); Lipid metabolism > lipid degradation > fatty acid degradation > glyoxylate cycle > acetate-malate shunt (1)

Lipid metabolism > lipid degradation > fatty acid degradation > glyoxylate cycle > citrate synthase (1):
ATR0213G001

Lipid metabolism > lipid degradation > fatty acid degradation > glyoxylate cycle > aconitase (2):
- ATR0073G015
- ATR0661G528

Lipid metabolism > lipid degradation > fatty acid degradation > glyoxylate cycle > isocitrate lyase (3):
ATR0697G058, ATR0697G137, ATR0697G164

Lipid metabolism > lipid degradation > fatty acid degradation > glyoxylate cycle > malate synthase (1):
- ATR0824G173

Lipid metabolism > lipid degradation > fatty acid degradation > glyoxylate cycle > peroxisomal NAD-dependent malate dehydrogenase (1):
- ATR0767G223

Lipid metabolism > lipid degradation > fatty acid degradation > glyoxylate cycle > acetate-malate shunt (1):
ATR0706G130
